Pathway: Fructose and mannose metabolism - Mycoplasma sp. (ex Biomphalaria glabrata)
KEGG pathway myg00051
Organism: Mycoplasma sp. (ex Biomphalaria glabrata) (Prokaryotes > Bacteria > Mycoplasmatota > Mycoplasma)
Genes are placed on KEGG's reference pathway by orthology. The organism may not use every step.
Class: Metabolism > Carbohydrate metabolism

[Reactions]
  D-Fructose 6-phosphate => D-Fructose 1,6-bisphosphate. ATP + D-Fructose 6-phosphate <=> ADP + D-Fructose 1,6-bisphosphate (R00756, EC 2.7.1.11). Catalysed by 6-phosphofructokinase 1: ASO20_02345.
  D-Fructose 1,6-bisphosphate => D-Fructose 6-phosphate. D-Fructose 1,6-bisphosphate + H2O <=> D-Fructose 6-phosphate + Orthophosphate (R00762, EC 3.1.3.11). Catalysed by fructose-1,6-bisphosphatase II: ASO20_01670.
  D-Glyceraldehyde 3-phosphate <=> Glycerone phosphate (R01015, EC 5.3.1.1). Catalysed by triosephosphate isomerase (TIM): ASO20_02335.
  D-Fructose => D-Fructose 1-phosphate. Protein N(pi)-phospho-L-histidine + D-Fructose <=> Protein histidine + D-Fructose 1-phosphate (R03232, EC 2.7.1.202). Catalysed by fructose PTS system EIIBC or EIIC component: ASO20_02945.
